1,4-dihydroxy-2-naphthoate biosynthesis in Salinicoccus cyprini

Class: Quinol/quinone metabolism. Proteins placed by automatic annotation (unreviewed entries).

Sub-pathway: 1,4-dihydroxy-2-naphthoate from chorismate
Step 2 of 7: 2-succinyl-5-enolpyruvyl-6-hydroxy-3-cyclohexene-1-carboxylic-acid synthase (EC 2.2.1.9). Genes: menD (FO441_05755, A0A558B038)
  isochorismate + 2-oxoglutarate + H(+) = 5-enolpyruvoyl-6-hydroxy-2-succinyl-cyclohex-3-ene-1-carboxylate + CO2 [RHEA:25593]
Step 3 of 7: 2-succinyl-6-hydroxy-2,4-cyclohexadiene-1-carboxylate synthase (EC 4.2.99.20). Genes: menH (FO441_05750, A0A558AZW8)
  5-enolpyruvoyl-6-hydroxy-2-succinyl-cyclohex-3-ene-1-carboxylate = (1R,6R)-6-hydroxy-2-succinyl-cyclohexa-2,4-diene-1-carboxylate + pyruvate [RHEA:25597]
Step 4 of 7: o-succinylbenzoate synthase (EC 4.2.1.113). Genes: menC (FO441_09695, A0A558ASR2)
  (1R,6R)-6-hydroxy-2-succinyl-cyclohexa-2,4-diene-1-carboxylate = 2-succinylbenzoate + H2O [RHEA:10196]
Step 5 of 7: o-succinylbenzoate--CoA ligase (EC 6.2.1.26). Genes: menE (FO441_05740, A0A558AZT5)
  2-succinylbenzoate + ATP + CoA = 2-succinylbenzoyl-CoA + AMP + diphosphate [RHEA:17009]
Step 6 of 7: 1,4-dihydroxy-2-naphthoyl-CoA synthase (EC 4.1.3.36). Genes: menB (FO441_05745, A0A558AZV4)
  2-succinylbenzoyl-CoA + H(+) = 1,4-dihydroxy-2-naphthoyl-CoA + H2O [RHEA:26562]
